EMBL GEMs Geothrix fermentans DSM 14018: Threonine and Lysine Metabolism
Organism: Geothrix fermentans DSM 14018
12 reactions and 16 genes.
The model file names no subsystems; reactions are grouped by the subsystem or pathway that their identifiers have in BiGG, VMH, KEGG or MetaCyc, so a group may be only a fragment of its pathway.

1. Aspartate kinase (ASPK), EC 2.7.2.4
   L-Aspartate + ATP ⇌ 4-Phospho-L-aspartate + ADP  (cytosol)
   Genes: WP_026852399.1 or WP_026852545.1

2. L-allo-threonine dehydrogenase (ATHRDHr), EC 1.1.1.381
   L-Allo-threonine + NADP+ ⇌ L-2-Amino-3-oxobutanoate + H+ + NADPH  (cytosol)
   Genes: WP_026853155.1

3. Homoserine dehydrogenase (NADPH) (HSDy), EC 1.1.1.3
   L-Homoserine + NADP+ ⇌ L-Aspartate 4-semialdehyde + H+ + NADPH  (cytosol)
   Genes: WP_026852545.1

4. Dihydrodipicolinate synthase (DHDPS)
   L-Aspartate 4-semialdehyde + Pyruvate → 2,3-Dihydrodipicolinate + H+ + 2 H2O  (cytosol)
   Genes: WP_026852147.1 or WP_026852398.1

5. Dihydrodipicolinate reductase (NADPH) (DHDPRy), EC 1.3.1.26
   2,3-Dihydrodipicolinate + H+ + NADPH → NADP+ + 2,3,4,5-Tetrahydrodipicolinate  (cytosol)
   Genes: WP_026853096.1 or WP_084511861.1

6. Tetrahydrodipicolinate succinylase (THDPS), EC 2.3.1.117
   H2O + Succinyl-CoA + 2,3,4,5-Tetrahydrodipicolinate → CoA + N-Succinyl-2-L-amino-6-oxoheptanedioate  (cytosol)
   Genes: WP_052571189.1

7. Succinyldiaminopimelate transaminase (SDPTA), EC 2.6.1.17
   2-Oxoglutarate + N-Succinyl-LL-2,6-diaminoheptanedioate ⇌ L-Glutamate + N-Succinyl-2-L-amino-6-oxoheptanedioate  (cytosol)
   Genes: WP_026852702.1

8. Homoserine kinase (HSK), EC 2.7.1.39
   ATP + L-Homoserine → ADP + H+ + O-Phospho-L-homoserine  (cytosol)
   Genes: WP_052571300.1

9. Threonine synthase (THRS), EC 4.2.3.1
   H2O + O-Phospho-L-homoserine → Phosphate + L-Threonine  (cytosol)
   Genes: WP_026852544.1

10. Succinyl-diaminopimelate desuccinylase (SDPDS), EC 3.5.1.18
   H2O + N-Succinyl-LL-2,6-diaminoheptanedioate → LL-2,6-Diaminoheptanedioate + Succinate  (cytosol)
   Genes: WP_026852705.1 or WP_026852946.1 or WP_052571194.1

11. Diaminopimelate epimerase (DAPE), EC 5.1.1.7
   LL-2,6-Diaminoheptanedioate ⇌ Meso-2,6-Diaminoheptanedioate  (cytosol)
   Genes: WP_084511843.1

12. Diaminopimelate decarboxylase (DAPDC), EC 4.1.1.20
   Meso-2,6-Diaminoheptanedioate + H+ → CO2 + L-Lysine  (cytosol)
   Genes: WP_052571187.1